Pathway: beta-Lactam resistance - Eggerthella lenta
KEGG pathway ele01501
Organism: Eggerthella lenta (Prokaryotes > Bacteria > Actinomycetota > Eggerthella)
Genes are placed on KEGG's reference pathway by orthology. The organism may not use every step.
Class: Human Diseases > Drug resistance: antimicrobial

The beta-lactam antibiotics are the most widely used group of antibiotics, which exert their effect by interfering with the structural crosslinking of peptidoglycans in bacterial cell walls. Over the past decades, a rapid increase in the number of beta-lactam-resistant clinical isolates is observed. Bacterial resistance to beta-lactam antibiotics can be achieved by any of the following strategies: producing inactivating enzymes called beta-lactamases, altering the beta-lactam targets of penicillin-binding proteins (PBPs), reducing transport of beta-lactams into the periplasmic space via changes in porins, and using the mechanisms for exclusion of beta-lactams by way of efflux pumps. Resistance may result from intrinsic properties of organisms, through gene mutations, and through plasmid- and transposon-specified genes.

Interactions and regulation (reference wiring, genes placed by orthology):
Key: -> activation, -| inhibition, => induced expression, =| repressed expression, --- binding, -+- dissociation, ..> indirect effect, -/- lost interaction, ... state change.
beta-Lactam antibiotics -| Elen_1260 [mrdA]; Elen_2101 [ftsI]

Genes:
Elen_1260: penicillin-binding protein 2 [K05515; EC 3.4.16.4]
Elen_2101: Peptidoglycan glycosyltransferase [K03587; EC 3.4.16.4]
